EMBL GEMs Lactobacillus paucivorans DSM 22467: genome-scale metabolic model of Lactobacillus paucivorans DSM 22467
Built automatically with CarveMe from the RefSeq genome (Machado et al. 2018, PMID 30192979).

The model has 1032 reactions, 754 metabolites and 380 genes. Metabolites by compartment: cytosol 515, extracellular space 141, periplasm 98.
The model file names no subsystems; reactions are grouped by the subsystem or pathway that their identifiers have in BiGG, VMH, KEGG or MetaCyc, so a group may be only a fragment of its pathway.

Subsystems (reactions, genes):
- Exchange and demand reactions: 138, 0
- Cell Envelope Biosynthesis: 102, 26
- Transport: 84, 58
- Glycerophospholipid metabolism: 82, 10
- Nucleotide Salvage Pathway: 72, 39
- Transport, Inner Membrane: 69, 23
- Cofactor and Prosthetic Group Biosynthesis: 53, 40
- Alternate Carbon Metabolism: 45, 31
- Transport, extracellular: 35, 26
- Transport, Outer Membrane Porin: 33, 0
- Inorganic Ion Transport and Metabolism: 29, 10
- Glycolysis / Gluconeogenesis: 16, 24
- Purine and Pyrimidine Biosynthesis: 13, 9
- Nucleotides and nucleic acids: 10, 3
- Pyruvate metabolism: 10, 9
- Reactions with no subsystem: 10, 6
- Folate Metabolism: 10, 7
- Pentose phosphate pathway: 10, 9
- Membrane Lipid Metabolism: 8, 9
- Methionine Metabolism: 8, 3
- Alanine and Aspartate Metabolism: 7, 6
- Tyrosine, Tryptophan, and Phenylalanine Metabolism: 7, 3
- Transport, Outer Membrane: 6, 0
- Murein Recycling: 6, 1
- Butanoate metabolism: 6, 3
- Oxidative Phosphorylation: 6, 7
- Sterol Biosynthesis: 6, 3
- Valine, leucine, and isoleucine metabolism: 5, 1
- Carbohydrates and related molecules: 5, 5
- Amino acids and related molecules: 5, 1
- Glycine and Serine Metabolism: 5, 5
- Tyrosine metabolism: 4, 0
- Threonine and Lysine Metabolism: 4, 5
- Aromatic Compound degradation: 4, 1
- Arginine and proline metabolism: 4, 4
- Vitamins and Cofactor Biosynthesis: 4, 2
- Murein Biosynthesis: 4, 5
- Nucleotide Metabolism: 3, 3
- Methylglyoxal Metabolism: 3, 5
- Cysteine Metabolism: 3, 3
- Starch and sucrose metabolism: 3, 3
- Membrane bioenergetics: 3, 4
- Pyrimidine metabolism: 3, 2
- Folate biosynthesis: 3, 0
- Glyoxylate and dicarboxylate metabolism: 3, 2
- Anaplerotic Reactions: 3, 3
- NAD Metabolism: 3, 1
- PHAs Metabolism: 2, 0
- ATP-driven transport: 2, 4
- Alternate Carbon and Nitrogen source, Amines and Polyamines Metabolism: 2, 0
- Other Amino Acid Metabolism: 2, 2
- Secondary transporters: 2, 1
- Purine metabolism: 2, 2
- Polyprenyl Metabolism: 2, 1
- Fatty Acid Metabolism: 2, 0
- Fructose and mannose metabolism: 2, 1
- Energy Metabolism: 2, 0
- Citric Acid Cycle: 2, 2
- Glucan Metabolism: 2, 1
- Central Metabolism: 2, 1
- Mannitol Metabolism: 2, 1
- Biomass and maintenance functions: 2, 3
- Gluconeogenesis: 2, 0
- Respiration: 2, 2
- Pentose and glucuronate interconversions: 2, 1
- Glycine, serine, alanine, and threonine metabolism: 2, 1
- Xylan Metabolism: 2, 1
- Benzoate degradation: 1, 1
- Carbohydrate Metabolism: 1, 1
- Propanoate metabolism: 1, 0
- Nucleotides: 1, 1
- IMP Biosynthesis: 1, 0
- Stickland Reaction: 1, 0
- Glycerolipid metabolism: 1, 2
- 1 2 Propanediol Catabolism: 1, 0
- Redox Metabolism: 1, 1
- Sulfur metabolism: 1, 0
- ARG transport: 1, 0
- Cellulose Metabolism: 1, 0
- Phenylacetyl-CoA pathway: 1, 0
- Aromatic Compounds Degradation, B Ketoadipate pathway: 1, 0
- Phosphate and sulfur: 1, 0
- Glycine, serine and threonine metabolism: 1, 0
- One carbon pool by folate: 1, 0
- Glutamate metabolism: 1, 1
- Glyoxylate Metabolism: 1, 1
- Glutathione metabolism: 1, 1
- Laminarine Metabolism: 1, 1
- Inositol phosphate metabolism: 1, 0
- Nicotinate and nicotinamide metabolism: 1, 1
- Nitrite metabolism: 1, 1
- Nitrogen metabolism: 1, 0
- Photorespiration/Glyoxylate Degredation: 1, 1
- TCA cycle: 1, 1
- Phenylalanine metabolism: 1, 0
- Histidine metabolism: 1, 1
- Vitamin B6 metabolism: 1, 1
- Alanine, aspartate and glutamate metabolism: 1, 0
- Oxidoreduction of electron transfer metabolites: 1, 0
- FUM transport: 1, 1
- Cofactor and Prosthetic Group Metabolism: 1, 2
- Thiamine metabolism: 1, 1
- Tryptophan metabolism: 1, 3
- Aminosugar metabolism: 1, 1

Biomass reaction Biomass reaction: 0.000215957 10-Formyltetrahydrofolate + 0.497466 L-Alanine + 0.000215957 S-Adenosyl-L-methionine + 0.286451 L-Arginine + 0.233442 L-Asparagine + 0.233442 L-Aspartate + 52.4155 ATP + 0.00504062 Calcium + 0.00504062 Chloride + 0.000557809 Coenzyme A + 9.68419e-05 Co2+ + 0.129292 CTP + 0.000686609 Cu2+ + 0.0886878 L-Cysteine + 0.0253397 DATP + 0.0261638 DCTP + 0.0261638 DGTP + 0.0253397 DTTP + 0.000215957 Flavin adenine dinucleotide oxidized + 0.00650293 Fe2+ + 0.00756142 Fe3+ + 0.254849 L-Glutamine + 0.254849 L-Glutamate + 0.59329 Glycine + 0.208303 GTP + 47.0666 H2O + 0.0917461 L-Histidine + 0.281354 L-Isoleucine + 0.189029 Potassium + 0.436303 L-Leucine + 0.332324 L-Lysine + 0.148832 L-Methionine + 0.00840103 Magnesium + 0.000215957 5,10-Methylenetetrahydrofolate + 0.000669178 Mn2+ + 9.68419e-05 Menaquinol 8 + 0.00177318 Nicotinamide adenine dinucleotide + 0.000432883 Nicotinamide adenine dinucleotide phosphate + 0.179414 L-Phenylalanine + 0.214074 L-Proline + 0.000215957 Pyridoxal 5'-phosphate + 0.000215957 Riboflavin + 0.208977 L-Serine + 0.004201 Sulfate + 0.000215957 5,6,7,8-Tetrahydrofolate + 0.000215957 Thiamine diphosphate + 0.245675 L-Threonine + 0.0550478 L-Tryptophan + 0.133541 L-Tyrosine + 0.0968419 Undecaprenyl-diphospho-N-acetylmuramoyl-(N-acetylglucosamine)-L-ala-D-glu-meso-2,6-diaminopimeloyl-D-ala-D-ala + 0.139553 UTP + 0.409798 L-Valine + 0.000330231 Zinc => 52.2462 ADP + 52.2462 H+ + 52.242 Phosphate + 0.749462 Diphosphate